FMN biosynthesis in Polaribacter gangjinensis

Class: Cofactor biosynthesis. Proteins placed by automatic annotation (unreviewed entries).

Sub-pathway: FMN from riboflavin (ATP route)
Step 1 of 1: riboflavin kinase (EC 2.7.1.26); FAD synthase (EC 2.7.7.2). Genes: BTO13_10040 (A0A2S7WF19)
  riboflavin + ATP = FMN + ADP + H(+) [RHEA:14357]
  FMN + ATP + H(+) = FAD + diphosphate [RHEA:17237]
